Organism: Allium sativum
Source: MapMan bin assignment (PLAZA 5.0)

Genes assigned to this bin (1):
- Asa8G00348

MapMan bin: Cell cycle organisation > organellar DNA replication > DNA gyrase complex > subunit B
Identifier: 13.5.3.2
Parent bin: Cell cycle organisation > organellar DNA replication > DNA gyrase complex
